L-cysteine biosynthesis in Thauera linaloolentis 47Lol = DSM 12138

Class: Amino-acid biosynthesis. Proteins placed by automatic annotation (unreviewed entries).

Sub-pathway: L-cysteine from L-serine
Step 2 of 2: cysteine synthase (EC 2.5.1.47). Genes: C666_10255 (N6YZM3), cysM (C666_02700, N6Z6F6)
  O-acetyl-L-serine + hydrogen sulfide = L-cysteine + acetate [RHEA:14829]
